Carbohydrate-active enzymes of one genome, by CAZy family (locus or protein name [GenBank protein]).
Glycoside Hydrolases (GH) in 70 proteins; GlycosylTransferases (GT) in 44 proteins; Polysaccharide Lyases (PL) in 1 proteins; Carbohydrate Esterases (CE) in 5 proteins; Carbohydrate-Binding Modules (CBM) in 13 proteins

GH1 (8): CSC25_0899 (BglA) [AWF06000.1]; CSC25_1181 [AWF07746.1]; CSC25_3773 [AWF04229.1]; CSC25_1769 [AWF06697.1]; CSC25_1507 [AWF04995.1]; CSC25_0986 [AWF05621.1]; CSC25_2466 [AWF05638.1]; CSC25_1162 [AWF08375.1]
GH2 (2): CSC25_2859 [AWF03753.1]; CSC25_5858 [AWF08816.1]
GH3 (2): CSC25_3460 (NagZ) [AWF04730.1]; CSC25_1777 (BglX) [AWF06483.1]
GH4 (7): CSC25_0021 (AglB) [AWF08055.1]; CSC25_5143 (MelA) [AWF07374.1]; CSC25_3316 [AWF06286.1]; CSC25_4988 [AWF03764.1]; CSC25_3164 [AWF05798.1]; CSC25_2770 (MalH) [AWF05966.1]; CSC25_0098 [AWF07836.1]
GH5+CBM35 (1): CSC25_1161 [AWF08082.1]
GH8 (2): CSC25_0245 (BcsZ) [AWF06445.1]; CSC25_0237 (CelY) [AWF07678.1]
GH13 (4): CSC25_4986 (TreC) [AWF06580.1]; CSC25_1976 [AWF08115.1]; CSC25_0186 [AWF04125.1]; CSC25_2600 [AWF08464.1]
GH18 (1): CSC25_3363 [AWF06381.1]
GH19 (1): CSC25_1494 [AWF05387.1]
GH23 (6): CSC25_5209 [AWF07504.1]; CSC25_3102 [AWF08383.1]; CSC25_4771 (SlT) [AWF07775.1]; CSC25_0830 [AWF08390.1]; CSC25_1392 [AWF04942.1]; CSC25_2099 [AWF03675.1]
GH23+CBM50+CBM50 (1): CSC25_4516 (MltD) (fragment) [AWF08002.1]
GH24 (4): CSC25_4205 [AWF04413.1]; CSC25_1305 [AWF05203.1]; CSC25_3715 [AWF06365.1]; CSC25_3121 [AWF08296.1]
GH31 (2): CSC25_3768 [AWF03897.1]; CSC25_0096 [AWF03839.1]
GH32 (2): CSC25_0974 [AWF07040.1]; CSC25_4137 (ScrB) [AWF05486.1]
GH33 (1): CSC25_2834 [AWF08398.1]
GH36 (1): CSC25_5462 (RafA) [AWF07343.1]
GH37 (2): CSC25_2101 [AWF07801.1]; CSC25_0259 (TreF) [AWF07319.1]
GH42 (1): CSC25_4289 (BglY) [AWF06269.1]
GH43 (1): CSC25_4640 [AWF06163.1]
GH43+CBM91 (2): CSC25_4914 [AWF07363.1]; CSC25_0742 [AWF03465.1]
GH53 (1): CSC25_4290 [AWF04177.1]
GH77 (1): CSC25_0345 (MalQ) [AWF05907.1]
GH78 (1): CSC25_2544 [AWF08066.1]
GH102 (1): CSC25_1061 (MltA) [AWF06490.1]
GH103 (1): CSC25_1199 (MltB) [AWF03460.1]
GH105 (1): CSC25_2009 [AWF06192.1]
GH108 (1): CSC25_3224 [AWF04050.1]
GH186 (2): CSC25_3504 (MdoG) [AWF07912.1]; CSC25_2485 (MdoD) [AWF07998.1]
GHnc (5): CSC25_0187 [AWF06105.1]; CSC25_5903 [AWF08758.1]; CSC25_0779 [AWF07370.1]; CSC25_5561 [AWF08998.1]; CSC25_3469 [AWF06213.1]
GT2 (13): CSC25_1868 [AWF07835.1]; CSC25_5129 (PgaC) [AWF08025.1]; CSC25_1844 [AWF06356.1]; CSC25_0160 (fragment) [AWF06744.1]; CSC25_1870 [AWF04893.1]; CSC25_0233 [AWF06144.1]; CSC25_0147 [AWF05219.1]; CSC25_1872 [AWF03505.1]; CSC25_0145 [AWF04551.1]; CSC25_0283 (ArnC) (fragment) [AWF03692.1]; CSC25_1843 [AWF07515.1]; CSC25_0243 [AWF04351.1]; CSC25_3503 (MdoH) [AWF04026.1]
GT4 (3): CSC25_0149 [AWF07035.1]; CSC25_0148 [AWF03821.1]; CSC25_1869 [AWF03420.1]
GT5 (1): CSC25_0335 (GlgA) [AWF07295.1]
GT9 (5): CSC25_3385 [AWF05303.1]; CSC25_0152 [AWF07386.1]; CSC25_0150 [AWF05170.1]; CSC25_0156 (RfaF) [AWF08051.1]; CSC25_0155 (RfaC) [AWF03680.1]
GT19 (1): CSC25_4547 (LpxB) [AWF07198.1]
GT20 (1): CSC25_2006 (OtsA) [AWF03939.1]
GT26 (1): CSC25_5367 [AWF04636.1]
GT28 (1): CSC25_4662 (MurG) [AWF07205.1]
GT30 (1): CSC25_0146 (WaaA) [AWF07734.1]
GT35 (2): CSC25_0336 (GlgP) [AWF04632.1]; CSC25_0344 (MalP) [AWF06887.1]
GT51 (4): CSC25_1425 (PbpC) [AWF07887.1]; CSC25_4579 (MrcB) [AWF07552.1]; CSC25_0534 (MtgA) [AWF03537.1]; CSC25_0365 [AWF08555.1]
GT56 (1): CSC25_5369 [AWF07208.1]
GT73 (1): CSC25_0154 [AWF06451.1]
GT83 (1): CSC25_0286 [AWF03653.1]
GT111+GT8 (1): CSC25_1866 [AWF07447.1]
GT119 (2): CSC25_4663 (FtsW) [AWF08102.1]; CSC25_3960 (MrdB) [AWF05044.1]
GT120 (1): CSC25_5368 [AWF05911.1]
GT121 (1): CSC25_0153 [AWF04867.1]
GT122 (1): CSC25_1860 [AWF03828.1]
GTnc (1): CSC25_1857 [AWF07805.1]
PL22 (1): CSC25_0967 (OgL) [AWF05207.1]
CE4 (1): CSC25_2652 [AWF07119.1]
CE4+GH153 (1): CSC25_5128 (PgaB) [AWF05299.1]
CE8 (1): CSC25_3835 [AWF05371.1]
CE9 (1): CSC25_3927 (NagA) [AWF05018.1]
CE11 (1): CSC25_4655 (LpxC) [AWF05452.1]
CBM34+GH13 (1): CSC25_4383 [AWF04693.1]
CBM41+CBM48+GH13 (1): CSC25_4584 (PulA) [AWF04354.1]
CBM48+GH13 (2): CSC25_0332 (GlgB) [AWF06759.1]; CSC25_0333 (GlgX) [AWF08452.1]
CBM50 (4): CSC25_1127 [AWF05939.1]; CSC25_0914 [AWF05996.1]; CSC25_2027 [AWF06768.1]; CSC25_2724 [AWF07827.1]

This is Klebsiella pneumoniae AR438.